A KEGG organism pathway
Organism: Leptospirillum ferrooxidans (Prokaryotes > Bacteria > Nitrospirota > Leptospirillum)
The steps and any description are KEGG's general ones. This genome's genes are matched to them by orthology.

Reactions
- L-Asparagine => L-Aspartate. L-Asparagine + H2O <=> L-Aspartate + Ammonia (R00485, EC 3.5.1.1). Catalysed by L-asparaginase / beta-aspartyl-peptidase: LFE_1146.
- Glycine <=> L-Serine. 5,10-Methylenetetrahydrofolate + Glycine + H2O <=> Tetrahydrofolate + L-Serine (R00945, EC 2.1.2.1). Catalysed by glycine hydroxymethyltransferase: LFE_2135.

The pathway described above: Cyanoamino acid metabolism - Leptospirillum ferrooxidans
KEGG pathway lfc00460
Class: Metabolism > Metabolism of other amino acids
